Organism: Shouchella lehensis G1. Proteins placed by automatic annotation (unreviewed entries).

Sub-pathway: D-glyceraldehyde 3-phosphate and glycerone phosphate from D-tagatose 6-phosphate
Step 1 of 2: tagatose-6-phosphate kinase (EC 2.7.1.144). Genes: BleG1_1158 (A0A060LR48), BleG1_3564 (A0A060LXZ8)
  D-tagatofuranose 6-phosphate + ATP = D-tagatofuranose 1,6-bisphosphate + ADP + H(+) [RHEA:12420]

Pathway: D-tagatose 6-phosphate degradation (carbohydrate metabolism) in Shouchella lehensis G1.
